Oxidative phosphorylation in Amanita thiersii Skay4041

Class: Energy metabolism. Proteins placed by automatic annotation (unreviewed entries).

Other members. Genes: AMATHDRAFT_77578 (A0A2A9NFW3), AMATHDRAFT_3092 (A0A2A9NUI5)
